# Aminoacyl-tRNA biosynthesis - Crateriforma spongiae
KEGG pathway cspn00970
Organism: Crateriforma spongiae (Prokaryotes > Bacteria > Planctomycetota > Crateriforma)
Genes are placed on KEGG's reference pathway by orthology. The organism may not use every step.
Only part of this genome's gene assignments is listed here.
Class: Genetic Information Processing > Translation

Reactions:
* L-Tyrosine => L-Tyrosyl-tRNA(Tyr). ATP + L-Tyrosine + tRNA(Tyr) <=> AMP + Diphosphate + L-Tyrosyl-tRNA(Tyr) (R02918, EC 6.1.1.1). Catalysed by tyrosyl-tRNA synthetase: tyrS (ACLV6H_03850).
* L-Arginine => L-Arginyl-tRNA(Arg). ATP + L-Arginine + tRNA(Arg) <=> AMP + Diphosphate + L-Arginyl-tRNA(Arg) (R03646, EC 6.1.1.19). Catalysed by arginyl-tRNA synthetase: argS (ACLV6H_21195).
* L-Asparagine => L-Asparaginyl-tRNA(Asn). ATP + L-Asparagine + tRNA(Asn) <=> AMP + Diphosphate + L-Asparaginyl-tRNA(Asn) (R03648, EC 6.1.1.22). Catalysed by asparaginyl-tRNA synthetase: asnS (ACLV6H_22185).
* L-Asparaginyl-tRNA(Asn) => L-Aspartyl-tRNA(Asn). L-Asparaginyl-tRNA(Asn) + L-Glutamate + Orthophosphate + ADP <=> L-Aspartyl-tRNA(Asn) + L-Glutamine + ATP + H2O (R04212, EC 6.3.5.6). Catalysed by aspartyl-tRNA(Asn)/glutamyl-tRNA(Gln) amidotransferase subunit B: gatB (ACLV6H_12560); aspartyl-tRNA(Asn)/glutamyl-tRNA(Gln) amidotransferase subunit C: gatC (ACLV6H_10285).
* L-Cysteine => L-Cysteinyl-tRNA(Cys). ATP + L-Cysteine + tRNA(Cys) <=> AMP + Diphosphate + L-Cysteinyl-tRNA(Cys) (R03650, EC 6.1.1.16). Catalysed by cysteinyl-tRNA synthetase: cysS (ACLV6H_10340).
* Glutaminyl-tRNA => L-Glutamyl-tRNA(Gln). Glutaminyl-tRNA + L-Glutamate + Orthophosphate + ADP <=> L-Glutamyl-tRNA(Gln) + L-Glutamine + ATP + H2O (R03905, EC 6.3.5.7). Catalysed by aspartyl-tRNA(Asn)/glutamyl-tRNA(Gln) amidotransferase subunit B: gatB; aspartyl-tRNA(Asn)/glutamyl-tRNA(Gln) amidotransferase subunit C: gatC.
* L-Histidine => L-Histidyl-tRNA(His). ATP + L-Histidine + tRNA(His) <=> AMP + Diphosphate + L-Histidyl-tRNA(His) (R03655, EC 6.1.1.21). Catalysed by histidyl-tRNA synthetase: hisS (ACLV6H_04310).
* L-Isoleucine => L-Isoleucyl-tRNA(Ile). ATP + L-Isoleucine + tRNA(Ile) <=> AMP + Diphosphate + L-Isoleucyl-tRNA(Ile) (R03656, EC 6.1.1.5). Catalysed by isoleucyl-tRNA synthetase: ileS (ACLV6H_23695).
* L-Leucine => L-Leucyl-tRNA. ATP + L-Leucine + tRNA(Leu) <=> AMP + Diphosphate + L-Leucyl-tRNA (R03657, EC 6.1.1.4). Catalysed by leucyl-tRNA synthetase: leuS (ACLV6H_16915).
* L-Lysine => L-Lysyl-tRNA. ATP + L-Lysine + tRNA(Lys) <=> AMP + Diphosphate + L-Lysyl-tRNA (R03658, EC 6.1.1.6). Catalysed by lysyl-tRNA synthetase, class II: lysS (ACLV6H_15935).
* L-Methionyl-tRNA + 10-Formyltetrahydrofolate <=> Tetrahydrofolate + N-Formylmethionyl-tRNA (R03940, EC 2.1.2.9). Catalysed by methionyl-tRNA formyltransferase: fmt (ACLV6H_22085).
* L-Phenylalanine => L-Phenylalanyl-tRNA(Phe). ATP + L-Phenylalanine + tRNA(Phe) <=> AMP + Diphosphate + L-Phenylalanyl-tRNA(Phe) (R03660, EC 6.1.1.20). Catalysed by phenylalanyl-tRNA synthetase alpha chain: pheS (ACLV6H_23140); phenylalanyl-tRNA synthetase beta chain: pheT (ACLV6H_22740).
* L-Proline => L-Prolyl-tRNA(Pro). ATP + L-Proline + tRNA(Pro) <=> AMP + Diphosphate + L-Prolyl-tRNA(Pro) (R03661, EC 6.1.1.15). Catalysed by prolyl-tRNA synthetase: proS (ACLV6H_10485).
* L-Serine => L-Seryl-tRNA(Ser). ATP + L-Serine + tRNA(Ser) <=> AMP + Diphosphate + L-Seryl-tRNA(Ser) (R03662, EC 6.1.1.11). Catalysed by seryl-tRNA synthetase: serS (ACLV6H_14230).
* L-Threonine => L-Threonyl-tRNA(Thr). ATP + L-Threonine + tRNA(Thr) <=> AMP + Diphosphate + L-Threonyl-tRNA(Thr) (R03663, EC 6.1.1.3). Catalysed by threonyl-tRNA synthetase: thrS (ACLV6H_03935).
* L-Tryptophan => L-Tryptophanyl-tRNA(Trp). ATP + L-Tryptophan + tRNA(Trp) <=> AMP + Diphosphate + L-Tryptophanyl-tRNA(Trp) (R03664, EC 6.1.1.2). Catalysed by tryptophanyl-tRNA synthetase: trpS (ACLV6H_22155).
* L-Aspartate => L-Aspartyl-tRNA(Asp). tRNA(Asp) + L-Aspartate + ATP <=> L-Aspartyl-tRNA(Asp) + Diphosphate + AMP (R05577, EC 6.1.1.12). Catalysed by aspartyl-tRNA synthetase: aspS (ACLV6H_23000).
* L-Serine => L-Seryl-tRNA(Sec). ATP + L-Serine + tRNA(Sec) <=> AMP + Diphosphate + L-Seryl-tRNA(Sec) (R08218, EC 6.1.1.11). Catalysed by seryl-tRNA synthetase: serS.
